Styrene degradation - Diaphorobacter nitroreducens
KEGG pathway dpy00643
Organism: Diaphorobacter nitroreducens (Prokaryotes > Bacteria > Betaproteobacteria > Diaphorobacter)
Genes are placed on KEGG's reference pathway by orthology. The organism may not use every step.
Class: Metabolism > Xenobiotics biodegradation and metabolism

Reactions:
- 4-Maleylacetoacetate <=> 4-Fumarylacetoacetate (R03181, EC 5.2.1.2). Catalysed by maleylacetoacetate isomerase: BA022_05700.
- 4-Fumarylacetoacetate => Fumarate + Acetoacetate. Acetoacetate + Fumarate <=> 4-Fumarylacetoacetate + H2O (R01364, EC 3.7.1.2). Catalysed by fumarylacetoacetate (FAA) hydrolase: BA022_12710.
- Acrylamide => Acrylic acid. Acrylic acid + Ammonia <=> Acrylamide + H2O (R05551, EC 3.5.1.4). Catalysed by amidase: BA022_05970.
- 2-Phenylacetamide => Phenylacetic acid. 2-Phenylacetamide + H2O <=> Phenylacetic acid + Ammonia (R02540, EC 3.5.1.4). Catalysed by amidase: BA022_05970.

Compounds on the reference map, across all species:
Fumarate; Acetoacetate; (S)-Lactate; Acrylic acid; Homogentisate; 2-Hydroxy-2,4-pentadienoate; Phenylacetaldehyde; Lactoyl-CoA; Propenoyl-CoA; 4-Maleylacetoacetate; 4-Fumarylacetoacetate; Acrylamide; Acrylonitrile; 2-Phenylacetamide; 3-Hydroxyphenylacetate; 2-Hydroxyphenylacetate; Styrene; Styrene-cis-2,3-dihydrodiol; 3-Vinylcatechol; Phenylacetic acid; 2-Hydroxy-6-oxoocta-2,4,7-trienoate; Phenylacetonitrile; (Z)-Phenylacetaldehyde oxime; (S)-2-Phenyloxirane

Related pathways:
- Citrate cycle (TCA cycle); Phenylalanine metabolism; Benzoate degradation; Pyruvate metabolism; Propanoate metabolism
